Organism: Davidia involucrata
Source: MapMan bin assignment (PLAZA 5.0)

Genes assigned to this bin (2):
- Dinv11326
- Dinv24321

MapMan bin: Nucleotide metabolism > pyrimidines > phosphotransfers > plastidial UMP kinase (PUMPKIN)
Identifier: 6.2.3.2
Parent bin: Nucleotide metabolism > pyrimidines > phosphotransfers
